Organism: Murdochiella vaginalis Marseille-P2341T, genome GCF_900119705.1 (Tissierellia); 2 of 6 orthologous groups of one pathway present.

- GdhA, Glutamate dehydrogenase (COG0334; EC 1.4.1.2;EC 1.4.1.4): BN8034_RS01100 (WP_071704984.1, 421 aa)
  L-glutamate + NAD(+) + H2O = 2-oxoglutarate + NH4(+) + NADH + H(+); L-glutamate + NADP(+) + H2O = 2-oxoglutarate + NH4(+) + NADPH + H(+)
- GltD, NADPH-dependent glutamate synthase small chain (COG0493; EC 1.4.1.13): BN8034_RS01410 (WP_197675339.1, 721 aa), BN8034_RS06150 (WP_071705769.1, 767 aa)
  2 L-glutamate + NADP(+) = L-glutamine + 2-oxoglutarate + NADPH + H(+)
Not found in this genome: GlnA (COG0174), GltB1 (COG0067), GltB2 (COG0069), GltB3 (COG0070)

Pathway or system: Glutamine biosynthesis.
